Lipoprotein biosynthesis (signal peptide cleavage) in Baekduia soli

Class: Protein modification. Proteins placed by automatic annotation (unreviewed entries).

Other members. Genes: lspA (FSW04_17100, A0A5B8U7T5)
